NF-kappa B signaling pathway - Arvicola amphibius (Eurasian water vole)
KEGG pathway aamp04064
Organism: Arvicola amphibius (Eurasian water vole) (Eukaryotes > Animals > Mammals > Rodents)
Projected from a reference pathway through KEGG orthologs, so not all of it need apply to this organism.
Class: Environmental Information Processing > Signal transduction

Interactions and regulation (reference wiring, genes placed by orthology):
- Key: -> activation, -| inhibition, => induced expression, =| repressed expression, --- binding, -+- dissociation, ..> indirect effect, -/- lost interaction, ... state change.
- Prkcq -> Card10/Card11/Card14 (phosphorylation)
- Il1b -> Il1r1
- Il1r1 -> the complex of Irak1/Irak4 + Myd88 + Traf6
- the complex of Irak1/Irak4 + Myd88 + Traf6 -> the complex of Tab1/Tab2/Tab3 + Map3k7
- Syk -> Btk (phosphorylation)
- the complex of Btk + Blnk -> Plcg2
- Prkcb -> Card10/Card11/Card14 (phosphorylation)
- Tnf -> Tnfrsf1a
- Tnfrsf1a -> the complex of Traf2/Traf5 + Ripk1 + Tradd
- the complex of Traf2/Traf5 + Ripk1 + Tradd -> the complex of Tab1/Tab2/Tab3 + Map3k7
- Eda -> Edar
- Edar --- Edaradd
- Edaradd --- Traf6
- Traf6 -> the complex of Tab1/Tab2/Tab3 + Map3k7
- Eda -> Eda2r
- Eda2r --- the complex of Traf3 + Traf6
- the complex of Traf3 + Traf6 -> the complex of Tab1/Tab2/Tab3 + Map3k7
- Birc2/119809564 [BIRC2_3] ubiquitinates Ripk1
- Cyld -| Traf6
- Map3k7 -> Ikbkb (phosphorylation)
- Ikbkb phosphorylates Nfkbia
- Nfkbia -+- the complex of Nfkb1 + Rela
- the complex of Nfkb1 + Rela => Birc2/119809564 [BIRC2_3]; Xiap; Bcl2l1; Bcl2; Gadd45a/Gadd45g/Gadd45b; Traf1/Traf2; Bcl2a1; Nfkb2; Il1b; Tnf; Tnfaip3; Nfkbia; Ptgs2; 119812981 [CCL4]/119813081 [CCL4]; 119816212 [CXCL1_2_3]/119816216 [CXCL1_2_3]; Vcam1
- Nfkb1 => Cflar
- Cd14 -> Tlr4
- Tlr4 -> the complex of Tirap + Myd88; the complex of Ticam2 + Ticam1
- the complex of Ticam2 + Ticam1 -> the complex of Ripk1 + Traf6
- the complex of Ripk1 + Traf6 -> the complex of Tab1/Tab2/Tab3 + Map3k7
- the complex of Tirap + Myd88 -> the complex of Irak1/Irak4 + Traf6
- the complex of Irak1/Irak4 + Traf6 -> the complex of Tab1/Tab2/Tab3 + Map3k7
- Trim25/119811084 [TRIM25] ubiquitinates Rigi
- Rigi -> Traf2/Traf6
- Traf2/Traf6 -> the complex of Tab1/Tab2/Tab3 + Map3k7
- Ppp1r13l -| Rela
- Cd40lg -> Cd40
- Cd40 --- Traf6; the complex of Traf2 + Traf3
- the complex of Traf2 + Traf3 -> Map3k14
- Map3k14 -> Chuk (phosphorylation)
- Chuk -> Nfkb2 (phosphorylation)
- Birc2/119809564 [BIRC2_3] ubiquitinates Traf3
- Csnk2a2/Csnk2a1/Csnk2b phosphorylates Nfkbia
- Nfkbia -+- the complex of Nfkb1 + Rela
- the complex of Nfkb1 + Rela => Bcl2l1; Bcl2a1
- Nfkbia -+- the complex of Nfkb1 + Rela
- the complex of Nfkb1 + Rela => Plau; Bcl2l1
- Tnfsf11 -> Tnfrsf11a
- Tnfrsf11a --- the complex of Traf6 + Traf2
- the complex of Traf6 + Traf2 -> Map3k14; the complex of Tab1/Tab2/Tab3 + Map3k7
- the complex of Lta + Ltb -> Ltbr
- Ltbr --- the complex of Traf2 + Traf5; the complex of Traf2 + Traf3
- the complex of Traf2 + Traf5 -> Map3k14
- Map3k14 -> the complex of Tab1/Tab2/Tab3 + Map3k7
- the complex of Traf2 + Traf3 -> Map3k14
- Tnfsf14 -> Ltbr
- Tnfsf13b -> Tnfrsf13c
- Tnfrsf13c --- the complex of Traf2 + Traf3
- the complex of Traf2 + Traf3 -> Map3k14; Btk
- Btk -> the complex of Ikbkg + Chuk + Ikbkb
- Eda2r --- the complex of Traf3 + Traf6
- the complex of Traf3 + Traf6 -> Map3k14
- the complex of Relb + Nfkb2 => Ccl19; Ccl21; Cxcl12; Tnfsf13b; Icam1

Genes:
- Plcg1 (119814207): 1-phosphatidylinositol 4,5-bisphosphate phosphodiesterase gamma-1 isoform X1 [K01116; EC 3.1.4.11]
- Plau (119800125): urokinase-type plasminogen activator [K01348; EC 3.4.21.73]
- Bcl2 (119827718): apoptosis regulator Bcl-2 [K02161]
- Bcl2a1 (119808996): bcl-2-related protein A1 [K02162]
- Nfkb1 (119801102): nuclear factor NF-kappa-B p105 subunit isoform X1 [K02580]
- Ripk1 (119816683): receptor-interacting serine/threonine-protein kinase 1 [K02861; EC 2.7.11.1]
- Csnk2a2 (119802199): casein kinase II subunit alpha' [K03097; EC 2.7.11.1]
- Csnk2a1 (119814096): LOW QUALITY PROTEIN: casein kinase II subunit alpha [K03097; EC 2.7.11.1]
- Csnk2b (119822509): casein kinase II subunit beta [K03115]
- Tnf (119822506): tumor necrosis factor [K03156]
- Ltb (119822497): lymphotoxin-beta isoform X1 [K03157]
- Tnfrsf1a (119808154): tumor necrosis factor receptor superfamily member 1A isoform X1 [K03158]
- Ltbr (119807799): tumor necrosis factor receptor superfamily member 3 isoform X1 [K03159]
- Cd40 (119814659): tumor necrosis factor receptor superfamily member 5 [K03160]
- Cd40lg (119805423): CD40 ligand [K03161]
- Tradd (119801899): tumor necrosis factor receptor type 1-associated DEATH domain protein [K03171]
- Traf1 (119819361): TNF receptor-associated factor 1 [K03172]
- Traf2 (119818726): TNF receptor-associated factor 2 isoform X1 [K03173; EC 2.3.2.27]
- Traf3 (119818887): TNF receptor-associated factor 3 isoform X1 [K03174]
- Traf6 (119814858): TNF receptor-associated factor 6 [K03175; EC 2.3.2.27]
- Il1r1 (119822271): interleukin-1 receptor type 1 isoform X1 [K04386]
- Cd14 (119814846): monocyte differentiation antigen CD14 [K04391]
- Gadd45a (119807493): growth arrest and DNA damage-inducible protein GADD45 alpha [K04402]
- Gadd45g (119816942): growth arrest and DNA damage-inducible protein GADD45 gamma isoform X1 [K04402]
- Gadd45b (119822349): growth arrest and DNA damage-inducible protein GADD45 beta [K04402]
- Tab1 (119822536): TGF-beta-activated kinase 1 and MAP3K7-binding protein 1 [K04403]
- Tab2 (119820349): TGF-beta-activated kinase 1 and MAP3K7-binding protein 2 [K04404]
- Map3k7 (119826355): mitogen-activated protein kinase kinase kinase 7 isoform X1 [K04427; EC 2.7.11.25]
- Map3k14 (119813599): mitogen-activated protein kinase kinase kinase 14 [K04466; EC 2.7.11.25]
- Chuk (119816335): inhibitor of nuclear factor kappa-B kinase subunit alpha isoform X1 [K04467; EC 2.7.11.10]
- Nfkb2 (119814408): nuclear factor NF-kappa-B p100 subunit isoform X1 [K04469]
- Il1b (119814887): interleukin-1 beta [K04519]
- Bcl2l1 (119815691): bcl-2-like protein 1 [K04570]
- Cflar (119803853): LOW QUALITY PROTEIN: CASP8 and FADD-like apoptosis regulator [K04724]
- Xiap (119804616): E3 ubiquitin-protein ligase XIAP isoform X1 [K04725; EC 2.3.2.27]
- Atm (119809052): serine-protein kinase ATM isoform X1 [K04728; EC 2.7.11.1]
- Myd88 (119809015): myeloid differentiation primary response protein MyD88 [K04729]
- Irak1 (119805097): interleukin-1 receptor-associated kinase 1 isoform X1 [K04730; EC 2.7.11.1]
- Irak4 (119822715): interleukin-1 receptor-associated kinase 4 [K04733; EC 2.7.11.1]
- Nfkbia (119818958): NF-kappa-B inhibitor alpha [K04734]
- Rela (119803437): transcription factor p65 isoform X1 [K04735]
- Tnfrsf11a (119828067): tumor necrosis factor receptor superfamily member 11A isoform X1 [K05147]
- Tnfrsf13c (119823993): tumor necrosis factor receptor superfamily member 13C [K05151]
- Edar (119823951): tumor necrosis factor receptor superfamily member EDAR [K05162]
- Eda2r (119805318): tumor necrosis factor receptor superfamily member 27 [K05163]
- Lbp (119815007): lipopolysaccharide-binding protein [K05399]
- Ly96 (119826366): lymphocyte antigen 96 [K05400]
- Tirap (119809859): toll/interleukin-1 receptor domain-containing adapter protein [K05403]
- Ticam2 (119814609): TRIF-related adaptor molecule [K05409]
- Lta (119822513): lymphotoxin-alpha [K05468]
- Tnfsf11 (119800481): tumor necrosis factor ligand superfamily member 11 [K05473]
- Tnfsf13b (119813021): tumor necrosis factor ligand superfamily member 13B [K05476]
- Tnfsf14 (119801760): tumor necrosis factor ligand superfamily member 14 [K05477]
- Eda (119804816): ectodysplasin-A isoform X1 [K05480]
- 119816212: C-X-C motif chemokine 1/2/3 [K05505]
- 119816216: C-X-C motif chemokine 1/2/3 [K05505]
- Ccl19 (119826769): C-C motif chemokine 19 [K05512]
- Ticam1 (119804058): TIR domain-containing adapter molecule 1 [K05842]
- Lyn (119826164): tyrosine-protein kinase Lyn isoform X1 [K05854; EC 2.7.10.2]
- Syk (119817382): tyrosine-protein kinase SYK isoform X1 [K05855; EC 2.7.10.2]
- Lck (119816479): tyrosine-protein kinase Lck [K05856; EC 2.7.10.2]
- Plcg2 (119801950): 1-phosphatidylinositol 4,5-bisphosphate phosphodiesterase gamma-2 [K05859; EC 3.1.4.11]
- Icam1 (119810539): intercellular adhesion molecule 1 [K06490]
- Vcam1 (119801321): vascular cell adhesion protein 1 [K06527]
- Ikbkb (119812324): inhibitor of nuclear factor kappa-B kinase subunit beta [K07209; EC 2.7.11.10]
- Ikbkg (119804668): NF-kappa-B essential modulator isoform X1 [K07210]
- 119823041: tyrosine-protein kinase ZAP-70 [K07360; EC 2.7.10.2]
- Card11 (119825191): caspase recruitment domain-containing protein 11 [K07367]
- Bcl10 (119801404): B-cell CLL/lymphoma 10 [K07368]
- Malt1 (119815693): mucosa-associated lymphoid tissue lymphoma translocation protein 1 isoform X1 [K07369; EC 3.4.22.-]
- Btk (119804704): Bruton agammaglobulinemia tyrosine kinase [K07370; EC 2.7.10.2]
- Blnk (119822978): B-cell linker protein [K07371]
- Cyld (119801801): ubiquitin carboxyl-terminal hydrolase CYLD isoform X1 [K08601; EC 3.4.19.12]
- Relb (119820792): transcription factor RelB isoform X1 [K09253]
- Traf5 (119827796): TNF receptor-associated factor 5 [K09849]
- Cxcl12 (119806470): stromal cell-derived factor 1 isoform X1 [K10031]
- Pidd1 (119802088): p53-induced death domain-containing protein 1 isoform X1 [K10130]
- Tlr4 (119818005): toll-like receptor 4 [K10160]
- Ube2i (119811832): SUMO-conjugating enzyme UBC9 [K10577]
- 119811084: E3 ubiquitin\/ISG15 ligase TRIM25-like [K10652; EC 2.3.2.27]
- Trim25 (119811844): E3 ubiquitin/ISG15 ligase TRIM25 [K10652; EC 2.3.2.27]
- Tnfaip3 (119820781): tumor necrosis factor alpha-induced protein 3 isoform X1 [K11859; EC 3.4.19.12]
- Ptgs2 (119827843): prostaglandin G/H synthase 2 [K11987; EC 1.14.99.1]
- Rigi (119826628): antiviral innate immune response receptor RIG-I [K12646; EC 5.6.2.6]
- Tab3 (119804920): TGF-beta-activated kinase 1 and MAP3K7-binding protein 3 isoform X1 [K12793]
- 119812981: C-C motif chemokine 4 [K12964]
- 119813081: C-C motif chemokine 4 [K12964]
- 119809564: baculoviral IAP repeat-containing protein 3 [K16060]
- Birc2 (119809632): baculoviral IAP repeat-containing protein 2 isoform X1 [K16060]
- Ccl21 (119826653): C-C motif chemokine 21 [K16062]
- Pias4 (119824542): E3 SUMO-protein ligase PIAS4 isoform X1 [K16065; EC 2.3.2.27]
- Erc1 (119806492): ELKS/RAB6-interacting/CAST family member 1 [K16072]
- Prkcq (119816733): protein kinase C theta type [K18052; EC 2.7.11.13]
- Prkcb (119822917): protein kinase C beta type isoform X1 [K19662; EC 2.7.11.13]
- Card10 (119822791): caspase recruitment domain-containing protein 10 [K20912]
- Card14 (119812002): caspase recruitment domain-containing protein 14 [K20913]
- Edaradd (119817868): ectodysplasin-A receptor-associated adapter protein [K23324]
- Parp1 (119827962): poly [ADP-ribose] polymerase 1 [K24070; EC 2.4.2.30]
- Ppp1r13l (119820422): relA-associated inhibitor isoform X2 [K27356]
